EMBL GEMs Nodosilinea nodulosa PCC 7104: Alanine and Aspartate Metabolism
Organism: Nodosilinea nodulosa PCC 7104
6 reactions and 8 genes.
The model file names no subsystems; reactions are grouped by the subsystem or pathway that their identifiers have in BiGG, VMH, KEGG or MetaCyc, so a group may be only a fragment of its pathway.

reaction | equation | compartment | EC | gene rule | PMID
Alanine racemase | L-Alanine ⇌ D-Alanine | cytosol | 5.1.1.1 | WP_017298038.1 | -
L-alanine transaminase | 2-Oxoglutarate + L-Alanine ⇌ L-Glutamate + Pyruvate | cytosol | 2.6.1.2 | WP_017298598.1 | -
Aspartate transaminase | 2-Oxoglutarate + L-Aspartate ⇌ L-Glutamate + Oxaloacetate | cytosol | 2.6.1.1 | WP_017298598.1 or WP_017299418.1 or WP_017300336.1 or WP_017300970.1 | -
Aspartate semialdehyde dehydrogenase  irreversible | 4-Phospho-L-aspartate + H+ + NADPH → L-Aspartate 4-semialdehyde + NADP+ + Phosphate | cytosol | 1.2.1.11 | WP_026072927.1 | -
L-asparaginase | L-Asparagine + H2O → L-Aspartate + Ammonium | cytosol | 3.5.1.38 | WP_040697978.1 | -
Asparagine synthase (glutamine-hydrolysing) | L-Aspartate + ATP + L-Glutamine + H2O → AMP + L-Asparagine + L-Glutamate + H+ + Diphosphate | cytosol | 6.3.5.4 | WP_071527165.1 | -